Organism: Caloranaerobacter azorensis DSM 13643. Proteins placed by automatic annotation (unreviewed entries).

Sub-pathway: IMP from 5-formamido-1-(5-phospho-D-ribosyl)imidazole-4-carboxamide
Step 1 of 1: IMP cyclohydrolase (EC 3.5.4.10); phosphoribosylaminoimidazolecarboxamide formyltransferase (EC 2.1.2.3). Genes: purH (SAMN02745135_01802, A0A1M5V8I3)
  IMP + H2O = 5-formamido-1-(5-phospho-D-ribosyl)imidazole-4-carboxamide [RHEA:18445]
  (6R)-10-formyltetrahydrofolate + 5-amino-1-(5-phospho-beta-D-ribosyl)imidazole-4-carboxamide = 5-formamido-1-(5-phospho-D-ribosyl)imidazole-4-carboxamide + (6S)-5,6,7,8-tetrahydrofolate [RHEA:22192]

Sub-pathway: N(1)-(5-phospho-D-ribosyl)glycinamide from 5-phospho-alpha-D-ribose 1-diphosphate
Step 1 of 2: amidophosphoribosyltransferase (EC 2.4.2.14). Genes: purF (SAMN02745135_01805, A0A1M5V8W5)
  5-phospho-beta-D-ribosylamine + L-glutamate + diphosphate = 5-phospho-alpha-D-ribose 1-diphosphate + L-glutamine + H2O [RHEA:14905]
Step 2 of 2: phosphoribosylamine--glycine ligase (EC 6.3.4.13). Genes: purD (SAMN02745135_01801, A0A1M5V8H7)
  5-phospho-beta-D-ribosylamine + glycine + ATP = N(1)-(5-phospho-beta-D-ribosyl)glycinamide + ADP + phosphate + H(+) [RHEA:17453]

Sub-pathway: N(2)-formyl-N(1)-(5-phospho-D-ribosyl)glycinamide from N(1)-(5-phospho-D-ribosyl)glycinamide (10-formyl THF route)
Step 1 of 1: phosphoribosylglycinamide formyltransferase 1 (EC 2.1.2.2). Genes: purN (SAMN02745135_01803, A0A1M5V8L8)
  N(1)-(5-phospho-beta-D-ribosyl)glycinamide + (6R)-10-formyltetrahydrofolate = N(2)-formyl-N(1)-(5-phospho-beta-D-ribosyl)glycinamide + (6S)-5,6,7,8-tetrahydrofolate + H(+) [RHEA:15053]

Sub-pathway: 5-amino-1-(5-phospho-D-ribosyl)imidazole from N(2)-formyl-N(1)-(5-phospho-D-ribosyl)glycinamide
Step 1 of 2: phosphoribosylformylglycinamidine synthase (EC 6.3.5.3). Genes: purS (SAMN02745135_01808, A0A1M5V8M3), purL (SAMN02745135_01806, A0A1M5V8Q4)
  N(2)-formyl-N(1)-(5-phospho-beta-D-ribosyl)glycinamide + L-glutamine + ATP + H2O = 2-formamido-N(1)-(5-O-phospho-beta-D-ribosyl)acetamidine + L-glutamate + ADP + phosphate + H(+) [RHEA:17129]
Step 1 of 2: phosphoribosylformylglycinamidine synthase (EC 6.3.5.3); glutaminase (EC 3.5.1.2). Genes: purQ (SAMN02745135_01807, A0A1M5V942)
  N(2)-formyl-N(1)-(5-phospho-beta-D-ribosyl)glycinamide + L-glutamine + ATP + H2O = 2-formamido-N(1)-(5-O-phospho-beta-D-ribosyl)acetamidine + L-glutamate + ADP + phosphate + H(+) [RHEA:17129]
  L-glutamine + H2O = L-glutamate + NH4(+) [RHEA:15889]
Step 2 of 2: phosphoribosylformylglycinamidine cyclo-ligase (EC 6.3.3.1). Genes: purM (SAMN02745135_01804, A0A1M5V8H3)
  2-formamido-N(1)-(5-O-phospho-beta-D-ribosyl)acetamidine + ATP = 5-amino-1-(5-phospho-beta-D-ribosyl)imidazole + ADP + phosphate + H(+) [RHEA:23032]

Sub-pathway: 5-amino-1-(5-phospho-D-ribosyl)imidazole-4-carboxylate from 5-amino-1-(5-phospho-D-ribosyl)imidazole (N5-CAIR route)
Step 2 of 2: 5-(carboxyamino)imidazole ribonucleotide mutase (EC 5.4.99.18). Genes: purE (SAMN02745135_01810, A0A1M5V937)
  5-carboxyamino-1-(5-phospho-D-ribosyl)imidazole + H(+) = 5-amino-1-(5-phospho-D-ribosyl)imidazole-4-carboxylate [RHEA:13193]

Sub-pathway: 5-amino-1-(5-phospho-D-ribosyl)imidazole-4-carboxamide from 5-amino-1-(5-phospho-D-ribosyl)imidazole-4-carboxylate
Step 1 of 2: phosphoribosylaminoimidazolesuccinocarboxamide synthase (EC 6.3.2.6). Genes: purC (SAMN02745135_01809, A0A1M5V969)
  5-amino-1-(5-phospho-D-ribosyl)imidazole-4-carboxylate + L-aspartate + ATP = (2S)-2-[5-amino-1-(5-phospho-beta-D-ribosyl)imidazole-4-carboxamido]succinate + ADP + phosphate + 2 H(+) [RHEA:22628]
Step 2 of 2: adenylosuccinate lyase (EC 4.3.2.2). Genes: SAMN02745135_02391 (A0A1M5WC49)
  (2S)-2-[5-amino-1-(5-phospho-beta-D-ribosyl)imidazole-4-carboxamido]succinate = 5-amino-1-(5-phospho-beta-D-ribosyl)imidazole-4-carboxamide + fumarate [RHEA:23920]
  N(6)-(1,2-dicarboxyethyl)-AMP = fumarate + AMP [RHEA:16853]

Pathway: IMP biosynthesis via de novo pathway (purine metabolism) in Caloranaerobacter azorensis DSM 13643.
